# Bacterial secretion system - Mycolicibacterium mageritense
KEGG pathway mmat03070
Organism: Mycolicibacterium mageritense (Prokaryotes > Bacteria > Actinomycetota > Mycolicibacterium)
Projected from a reference pathway through KEGG orthologs, so not all of it need apply to this organism.
Class: Environmental Information Processing > Membrane transport

Gram-negative bacteria secrete a wide range of proteins whose functions include biogenesis of organelles, such as pilli and flagella, nutrient acquisition, virulence, and efflux of drugs and other toxins. Six distinct secretion systems have been shown to mediate protein export through the inner and outer membranes of Gram-negative bacteria. These pathways are highly conserved throughout the Gram-negative bacterial species. In Gram-positive bacteria, secreted proteins are commonly translocated across the single membrane by the Sec pathway or the two-arginine (Tat) pathway.

Genes:
  secA1 (MMAGJ_47830): preprotein translocase subunit SecA [K03070; EC 7.4.2.8]
  secA2 (MMAGJ_66830): preprotein translocase subunit SecA [K03070; EC 7.4.2.8]
  secE (MMAGJ_41950): preprotein translocase subunit SecE [K03073]
  secF (MMAGJ_59440): preprotein translocase subunit SecF [K03074]
  secG (MMAGJ_61070): preprotein translocase subunit SecG [K03075]
  secY (MMAGJ_43560): preprotein translocase subunit SecY [K03076]
  ffh (MMAGJ_54110): signal recognition particle subunit SRP54 [K03106; EC 3.6.5.4]
  tatA (MMAGJ_70850): sec-independent protein translocase protein TatA [K03116]
  tatB (MMAGJ_03720): sec-independent protein translocase protein TatB [K03117]
  tatC (MMAGJ_70840): sec-independent protein translocase protein TatC [K03118]
  yajC (MMAGJ_59420): preprotein translocase subunit YajC [K03210]
